Organism: Jejuibacter calystegiae. Proteins placed by automatic annotation (unreviewed entries).

Sub-pathway: glycolate from 2-phosphoglycolate
Step 1 of 1: phosphoglycolate phosphatase (EC 3.1.3.18). Genes: FEM41_03580 (A0A4P8YFZ2)
  2-phosphoglycolate + H2O = glycolate + phosphate [RHEA:14369]

Pathway: glycolate biosynthesis (organic acid metabolism) in Jejuibacter calystegiae.
